# Porphyrin metabolism - Metallosphaera sedula DSM 5348
KEGG pathway mse00860
Organism: Metallosphaera sedula DSM 5348 (Prokaryotes > Archaea > Thermoproteota > Metallosphaera)
Genes are placed on KEGG's reference pathway by orthology. The organism may not use every step.
Class: Metabolism > Metabolism of cofactors and vitamins

Cobalamin biosynthesis, anaerobic, uroporphyrinogen III => sirohydrochlorin => cobyrinate a,c-diamide (module M00924, partly present):
1) Uroporphyrinogen III => Precorrin 2. 2 S-Adenosyl-L-methionine + Uroporphyrinogen III <=> 2 S-Adenosyl-L-homocysteine + Precorrin 2 (R03194, EC 2.1.1.107). Catalysed by uroporphyrin-III C-methyltransferase: Msed_0608, cysG (Msed_0960).
2) Precorrin 2 => Sirohydrochlorin. Precorrin 2 + NAD+ <=> Sirohydrochlorin + NADH + H+ (R03947, EC 1.3.1.76). Catalysed by precorrin-2 dehydrogenase: Msed_0213.
3) Sirohydrochlorin => Cobalt-sirohydrochlorin. Sirohydrochlorin + Cobalt ion <=> Cobalt-sirohydrochlorin + 2 H+ (R05807, EC 4.99.1.3). Catalysed by sirohydrochlorin cobaltochelatase: Msed_2245.
4) Cobalt-sirohydrochlorin => Cobalt-factor III. Cobalt-sirohydrochlorin + S-Adenosyl-L-methionine <=> Cobalt-factor III + S-Adenosyl-L-homocysteine (R05808, EC 2.1.1.151). Catalysed by precorrin-2/cobalt-factor-2 C20-methyltransferase: Msed_0693.
5) Cobalt-factor III => Cobalt-precorrin 4. S-Adenosyl-L-methionine + Cobalt-factor III + Reduced acceptor <=> S-Adenosyl-L-homocysteine + Cobalt-precorrin 4 + Acceptor (R11580, EC 2.1.1.272). Catalysed by precorrin-3B C17-methyltransferase / cobalt-factor III methyltransferase: Msed_2092.
6) Cobalt-precorrin 4 => Cobalt-precorrin 5A. Cobalt-precorrin 4 + S-Adenosyl-L-methionine <=> Cobalt-precorrin 5A + S-Adenosyl-L-homocysteine (R05810, EC 2.1.1.271). Catalysed by precorrin-4/cobalt-precorrin-4 C11-methyltransferase: Msed_0694.
7) Cobalt-precorrin 5A => Cobalt-precorrin 5B. Cobalt-precorrin 5A + H2O <=> Cobalt-precorrin 5B + Acetaldehyde (R07772, EC 3.7.1.12). Catalysed by cobalt-precorrin 5A hydrolase: Msed_2091.
8) Cobalt-precorrin 5B => Cobalt-precorrin 6. Cobalt-precorrin 5B + S-Adenosyl-L-methionine <=> Cobalt-precorrin 6 + S-Adenosyl-L-homocysteine (R07773, EC 2.1.1.195). Catalysed by cobalt-precorrin-5B (C1)-methyltransferase: Msed_2101.
9) Cobalt-precorrin 6 => Cobalt-dihydro-precorrin 6. Reaction R05812. No gene is listed for this step.
10) Cobalt-dihydro-precorrin 6 => Cobalt-precorrin 7. Cobalt-dihydro-precorrin 6 + S-Adenosyl-L-methionine <=> Cobalt-precorrin 7 + S-Adenosyl-L-homocysteine + CO2 (R07774, EC 2.1.1.196). Catalysed by cobalt-precorrin-6B (C15)-methyltransferase: Msed_2108.
11) Cobalt-precorrin 7 => Cobalt-precorrin 8. Cobalt-precorrin 7 + S-Adenosyl-L-methionine <=> Cobalt-precorrin 8 + S-Adenosyl-L-homocysteine (R07775, EC 2.1.1.289). Catalysed by cobalt-precorrin-7 (C5)-methyltransferase: Msed_2102.
12) Cobalt-precorrin 8 <=> Cobyrinate (R05814, EC 5.4.99.60). Catalysed by precorrin-8X/cobalt-precorrin-8 methylmutase: Msed_2099.
13) Cobyrinate => Cob(II)yrinate a,c diamide. Cobyrinate + 2 L-Glutamine + 2 ATP + 2 H2O <=> Cob(II)yrinate a,c diamide + 2 L-Glutamate + 2 ADP + 2 Orthophosphate (R05815, EC 6.3.5.11). Catalysed by cobyrinic acid a,c-diamide synthase: Msed_0043.

Siroheme biosynthesis, glutamyl-tRNA => siroheme (module M00846, partly present):
1) L-Glutamyl-tRNA(Glu) => (S)-4-Amino-5-oxopentanoate. L-Glutamyl-tRNA(Glu) + NADPH + H+ <=> (S)-4-Amino-5-oxopentanoate + tRNA(Glu) + NADP+ (R04109, EC 1.2.1.70). Catalysed by glutamyl-tRNA reductase: Msed_0214.
2) (S)-4-Amino-5-oxopentanoate => 5-Aminolevulinate. 5-Aminolevulinate <=> (S)-4-Amino-5-oxopentanoate (R02272, EC 5.4.3.8). Catalysed by glutamate-1-semialdehyde 2,1-aminomutase: Msed_0216.
3) 5-Aminolevulinate => Porphobilinogen. 2 5-Aminolevulinate <=> Porphobilinogen + 2 H2O (R00036, EC 4.2.1.24). Catalysed by porphobilinogen synthase: Msed_0215.
4) Porphobilinogen => Hydroxymethylbilane. 4 Porphobilinogen + H2O <=> Hydroxymethylbilane + 4 Ammonia (R00084, EC 2.5.1.61). Catalysed by hydroxymethylbilane synthase: Msed_0217.
5) Hydroxymethylbilane => Uroporphyrinogen III. Hydroxymethylbilane <=> Uroporphyrinogen III + H2O (R03165, EC 4.2.1.75). Catalysed by uroporphyrinogen-III synthase: Msed_0218.
6) Uroporphyrinogen III => Precorrin 2. Reaction R03194 (Msed_0608, cysG), as in step 1 of module M00924.
7) Precorrin 2 => Sirohydrochlorin. Reaction R03947 (Msed_0213), as in step 2 of module M00924.
8) Sirohydrochlorin => Siroheme. Reaction R02864. No gene is listed for this step.

Cobalamin biosynthesis, aerobic, uroporphyrinogen III => precorrin 2 => cobyrinate a,c-diamide (module M00925, partly present):
1) Uroporphyrinogen III => Precorrin 2. Reaction R03194 (Msed_0608, cysG), as in step 1 of module M00924.
2) Precorrin 2 => Precorrin 3A. S-Adenosyl-L-methionine + Precorrin 2 <=> S-Adenosyl-L-homocysteine + Precorrin 3A + H+ (R03948, EC 2.1.1.130). Catalysed by precorrin-2/cobalt-factor-2 C20-methyltransferase: Msed_0693.
3) Precorrin 3A => Precorrin 3B. Reaction R05217. No gene is listed for this step.
4) Precorrin 3B => Precorrin 4. S-Adenosyl-L-methionine + Precorrin 3B <=> S-Adenosyl-L-homocysteine + Precorrin 4 (R05180, EC 2.1.1.131). Catalysed by precorrin-3B C17-methyltransferase / cobalt-factor III methyltransferase: Msed_2092.
5) Precorrin 4 => Precorrin 5. S-Adenosyl-L-methionine + Precorrin 4 <=> S-Adenosyl-L-homocysteine + Precorrin 5 (R05181, EC 2.1.1.133). Catalysed by precorrin-4/cobalt-precorrin-4 C11-methyltransferase: Msed_0694.
6) Precorrin 5 => Precorrin 6X. Reaction R05219. No gene is listed for this step.
7) Precorrin 6X => Precorrin 6Y. Reaction R05150. No gene is listed for this step.
8) Precorrin 6Y => Precorrin 8X. Reaction R05149. No gene is listed for this step.
9) Precorrin 8X <=> Hydrogenobyrinate (R05177, EC 5.4.99.61). Catalysed by precorrin-8X/cobalt-precorrin-8 methylmutase: Msed_2099.
10) Hydrogenobyrinate => Hydrogenobyrinate a,c diamide. Hydrogenobyrinate + 2 L-Glutamine + 2 ATP + 2 H2O <=> Hydrogenobyrinate a,c diamide + 2 Orthophosphate + 2 L-Glutamate + 2 ADP (R05224, EC 6.3.5.9). Catalysed by cobyrinic acid a,c-diamide synthase: Msed_0043.
11) Hydrogenobyrinate a,c diamide => Cob(II)yrinate a,c diamide. Hydrogenobyrinate a,c diamide + Cobalt ion + ATP + H2O <=> Cob(II)yrinate a,c diamide + Orthophosphate + ADP + H+ (R05227, EC 6.6.1.2). Catalysed by cobaltochelatase CobN: Msed_2089.

Cobalamin biosynthesis, cobyrinate a,c-diamide => cobalamin (module M00122, partly present):
1) Cob(II)yrinate a,c diamide => Adenosyl cobyrinate a,c diamide. 2 ATP + 2 Cob(II)yrinate a,c diamide + [Reduced NADPH---hemoprotein reductase] <=> 2 Triphosphate + 2 Adenosyl cobyrinate a,c diamide + [Oxidized NADPH---hemoprotein reductase] (R12184, EC 2.5.1.17). Catalysed by cob(I)alamin adenosyltransferase: Msed_1594, Msed_1939.
2) Adenosyl cobyrinate a,c diamide => Adenosyl cobyrinate hexaamide. Adenosyl cobyrinate a,c diamide + 4 L-Glutamine + 4 ATP + 4 H2O <=> Adenosyl cobyrinate hexaamide + 4 L-Glutamate + 4 Orthophosphate + 4 ADP (R05225, EC 6.3.5.10). Catalysed by adenosylcobyric acid synthase: Msed_0199.
3) Adenosyl cobyrinate hexaamide => Adenosyl cobinamide. ATP + Adenosyl cobyrinate hexaamide + (R)-1-Aminopropan-2-ol <=> ADP + Orthophosphate + Adenosyl cobinamide (R07302, EC 6.3.1.10). Catalysed by adenosylcobinamide-phosphate synthase: Msed_0197.
4) Adenosyl cobinamide => Adenosyl cobinamide phosphate. Reaction R05221 or R06558. No gene is listed for this step.
  Alternative to steps 3-4: Adenosyl cobyrinate hexaamide => Adenosyl cobinamide phosphate. Adenosyl cobyrinate hexaamide + D-1-Aminopropan-2-ol O-phosphate + ATP <=> Adenosyl cobinamide phosphate + ADP + Orthophosphate (R06529, EC 6.3.1.10). Catalysed by adenosylcobinamide-phosphate synthase: Msed_0197.
5) Adenosyl cobinamide phosphate => Adenosine-GDP-cobinamide. Adenosyl cobinamide phosphate + GTP <=> Adenosine-GDP-cobinamide + Diphosphate (R05222, EC 2.7.7.62). Catalysed by adenosylcobinamide-phosphate guanylyltransferase: Msed_0559.
6) New starting compound: Dimethylbenzimidazole => N1-(5-Phospho-alpha-D-ribosyl)-5,6-dimethylbenzimidazole. Reaction R04148. No gene is listed for this step.
7) N1-(5-Phospho-alpha-D-ribosyl)-5,6-dimethylbenzimidazole => alpha-Ribazole. Reaction R04594. No gene is listed for this step.
8) Adenosine-GDP-cobinamide + alpha-Ribazole => Cobamide coenzyme. Cobamide coenzyme + GMP <=> Adenosine-GDP-cobinamide + alpha-Ribazole (R05223, EC 2.7.8.26). Catalysed by adenosylcobinamide-GDP ribazoletransferase: Msed_0198.

Heme biosynthesis, archaea, siroheme => heme (module M00847, partly present):
1) Siroheme => 12,18-Didecarboxysiroheme. Reaction R12000. No gene is listed for this step.
2) 12,18-Didecarboxysiroheme <=> Fe-coproporphyrin III (R12001). Catalysed by Fe-coproporphyrin III synthase: Msed_0511.
3) Fe-coproporphyrin III => Heme. Fe-coproporphyrin III + 2 S-Adenosyl-L-methionine <=> Heme + 2 CO2 + 2 5'-Deoxyadenosine + 2 L-Methionine (R12002, EC 1.3.98.6). Catalysed by AdoMet-dependent heme synthase: Msed_0512.

Further reactions:
  L-Glutamate => L-Glutamyl-tRNA(Glu). tRNA(Glu) + L-Glutamate + ATP <=> L-Glutamyl-tRNA(Glu) + Diphosphate + AMP (R05578, EC 6.1.1.17). Catalysed by glutamyl-tRNA synthetase: Msed_2131.
  Cob(I)yrinate a,c diamide => Adenosyl cobyrinate a,c diamide. Cob(I)yrinate a,c diamide + ATP <=> Adenosyl cobyrinate a,c diamide + Triphosphate (R05220, EC 2.5.1.17). Catalysed by cob(I)alamin adenosyltransferase: Msed_1594, Msed_1939.
  Protoporphyrin => Magnesium protoporphyrin. ATP + Protoporphyrin + Magnesium cation + H2O <=> ADP + Orthophosphate + Magnesium protoporphyrin + 2 H+ (R03877, EC 6.6.1.1). Catalysed by magnesium chelatase subunit D: Msed_2088.
  Heme => Heme O. Heme + H2O + trans,trans-Farnesyl diphosphate <=> Heme O + Diphosphate (R07411, EC 2.5.1.141). Catalysed by heme o synthase: Msed_2002.
  Adenosyl cobinamide => Adenosyl cobyrinate hexaamide. Adenosyl cobyrinate hexaamide + (R)-1-Aminopropan-2-ol <=> Adenosyl cobinamide + H2O (R05226, EC 3.5.1.90). Catalysed by adenosylcobinamide hydrolase: Msed_1086.
  Cob(I)alamin => Cobamide coenzyme. ATP + Cob(I)alamin <=> Triphosphate + Cobamide coenzyme (R01492, EC 2.5.1.17). Catalysed by cob(I)alamin adenosyltransferase: Msed_1594, Msed_1939.
  Cobinamide => Adenosyl cobinamide. ATP + Cobinamide <=> Triphosphate + Adenosyl cobinamide (R07268, EC 2.5.1.17). Catalysed by cob(I)alamin adenosyltransferase: Msed_1594, Msed_1939.
